# Photosynthesis > photophosphorylation > photosystem II > LHC-II complex > component LHCb1/2/3

Organism: Zoysia japonica ssp. nagirizaki
Source: MapMan bin assignment (PLAZA 5.0)

Genes assigned to this bin (9):
- Zjn_sc00036.1.g03030.1.sm.mk
- Zjn_sc00165.1.g00260.1.am.mk
- Zjn_sc00037.1.g00930.1.am.mk
- Zjn_sc00165.1.g00270.1.am.mk
- Zjn_sc00019.1.g00800.1.sm.mkhc
- Zjn_sc00019.1.g00820.1.am.mk
- Zjn_sc00027.1.g01530.1.sm.mk
- Zjn_sc00011.1.g01990.1.sm.mkhc
- Zjn_sc00001.1.g06810.1.sm.mkhc

Identifier: 1.1.1.1.1
Parent bin: Photosynthesis > photophosphorylation > photosystem II > LHC-II complex
